Pathway: Pentose and glucuronate interconversions - Acinetobacter sp. BHS4
KEGG pathway acie00040
Organism: Acinetobacter sp. BHS4 (Prokaryotes > Bacteria > other Gammaproteobacteria > Acinetobacter)
Derived from the reference map by orthology, which does not show that the pathway is active here.
Class: Metabolism > Carbohydrate metabolism

Reactions
UDP-glucose <=> UDP-glucuronate. UDP-glucose + H2O + 2 NAD+ <=> UDP-glucuronate + 2 NADH + 2 H+ (R00286, EC 1.1.1.22). Catalysed by UDPglucose 6-dehydrogenase: KIP84_18230.
D-Glucose 1-phosphate => UDP-glucose. UTP + D-Glucose 1-phosphate <=> Diphosphate + UDP-glucose (R00289, EC 2.7.7.9). Catalysed by UTP--glucose-1-phosphate uridylyltransferase: galU (KIP84_18235).
D-Xylonate <=> 2-Dehydro-3-deoxy-D-xylonate. D-Xylonate <=> 2-Dehydro-3-deoxy-D-xylonate + H2O (R02429, EC 4.2.1.82). Catalysed by xylonate dehydratase: KIP84_08475.
2,5-Dioxopentanoate => 2-Oxoglutarate. 2,5-Dioxopentanoate + NADP+ + H2O <=> 2-Oxoglutarate + NADPH + H+ (R00264, EC 1.2.1.26). Catalysed by 2,5-dioxopentanoate dehydrogenase: KIP84_08470, KIP84_12945.
D-Ribulose 5-phosphate <=> D-Xylulose 5-phosphate (R01529, EC 5.1.3.1). Catalysed by ribulose-phosphate 3-epimerase: rpe (KIP84_15070).
D-Ribulose 1-phosphate <=> Glycerone phosphate + Glycolaldehyde (R12696, EC 4.1.2.17). Catalysed by L-fuculose-phosphate aldolase: KIP84_17510.
